# Mismatch repair - Leptospira noguchii
KEGG pathway lno03430
Organism: Leptospira noguchii (Prokaryotes > Bacteria > Spirochaetota > Leptospira)
Projected from a reference pathway through KEGG orthologs, so not all of it need apply to this organism.
Class: Genetic Information Processing > Replication and repair

## Genes
mutS (MAL08_09515): DNA mismatch repair protein MutS [K03555]
mutL (MAL08_05810): DNA mismatch repair endonuclease MutL [K03572]
MAL08_05240: ATP-dependent helicase [K03657; EC 5.6.2.4]
MAL08_09295: ATP-dependent helicase [K03657; EC 5.6.2.4]
MAL08_09940: UvrD-helicase domain-containing protein [K03657; EC 5.6.2.4]
xseA (MAL08_10115): exodeoxyribonuclease VII large subunit [K03601; EC 3.1.11.6]
MAL08_10120: exodeoxyribonuclease VII small subunit [K03602; EC 3.1.11.6]
recJ (MAL08_12895): single-stranded-DNA-specific exonuclease RecJ [K07462; EC 3.1.-.-]
MAL08_03000: single-stranded DNA-binding protein [K03111]
ssb (MAL08_10900): single-stranded DNA-binding protein [K03111]
dnaE (MAL08_01140): DNA polymerase III subunit alpha [K02337; EC 2.7.7.7]
dnaN (MAL08_00010): DNA polymerase III subunit beta [K02338; EC 2.7.7.7]
dnaX (MAL08_17605): DNA polymerase III subunit gamma/tau [K02343; EC 2.7.7.7]
MAL08_17710: hypothetical protein [K02343; EC 2.7.7.7]
MAL08_00075: DNA polymerase III subunit delta [K02340; EC 2.7.7.7]
ligA (MAL08_16690): NAD-dependent DNA ligase LigA [K01972; EC 6.5.1.2]
MAL08_16265: Dam family site-specific DNA-(adenine-N6)-methyltransferase [K06223; EC 2.1.1.72]
